Organism: Phyllostachys edulis
Source: MapMan bin assignment (PLAZA 5.0)

Genes assigned to this bin (2):
- PH02Gene18716
- PH02Gene01328

MapMan bin: Protein biosynthesis > organelle machinery > plastidial ribosome > large ribosomal subunit proteome > component psRPL28
Identifier: 17.7.2.1.24
Parent bin: Protein biosynthesis > organelle machinery > plastidial ribosome > large ribosomal subunit proteome
